glycerol-3-phosphate shuttle

Organism: Citrus sinensis
Source: SweetorangeCyc enzyme list, placed on PMN pathways by enzyme name (computationally predicted pathway/genome database)

Reactions in order:
1. glycerone phosphate + NADH + H+ => sn-glycerol 3-phosphate + NAD+ (EC 1.1.1.8; 1.1.1.8-RXN)
   enzyme: glycerol 3-phosphate dehydrogenase, encoded by ORANGE1.1G042202M.G, ORANGE1.1G012349M.G, ORANGE1.1G012596M.G, ORANGE1.1G014739M.G
   enzyme: Glycerol-3-phosphate dehydrogenase, encoded by ORANGE1.1G006891M.G
   follows step 2
2. an electron-transfer quinone + sn-glycerol 3-phosphate [in] => an electron-transfer quinol + glycerone phosphate [in] (EC 1.1.5.3; RXN-15745; location: inner membrane (sensu Gram-negative Bacteria))
   no enzyme is linked to this step in the database

Genes (5): ORANGE1.1G042202M.G, ORANGE1.1G012349M.G, ORANGE1.1G012596M.G, ORANGE1.1G006891M.G, ORANGE1.1G014739M.G

Identifier: PWY-6118
Synonyms: G3P shuttle; glycerol-3-P shuttle
Pathway class: Other
Linked pathways: glycerone phosphate -> glycolysis I (from glucose 6-phosphate)
Evidence in the reference record: computational, experimental
References: PMID 2719977

Summary (from the reference record of this pathway):
The rates of oxidation and reduction of NAD and NADH must be balanced for the continuation of both catabolism and anabolism. NADH, produced in the cytosol during glycolysis, need to be oxidized to NAD+. The net NADH oxidation process in the cell occurs primarily via mitochondrial respiration. However, NADH cannot traverse the inner mitochondrial membrane [PMID 16661409]. Therefore, cytosolic reducing equivalents must be transferred to the mitochondria through metabolite shuttles that operate between the two compartments. One such shuttle is the glycerol-3-phosphate shuttle (G3P shuttle). This shuttle involves the combined actions of a cytoplasmic glycerol-3-phosphate dehydrogenase (NAD+) (EC 1.1.1.8) and a FAD-dependent mitochondrial glycerol-3-phosphate dehydrogenase (EC 1.1.5.3). The cytosolic enzyme consumes NADH during the conversion of dihydroxyacetone phosphate to sn-glycerol-3-phosphate, which can pass through the permeable mitochondrial outer membrane. sn-glycerol-3-phosphate is then reoxidized to dihydroxyacetone phosphate at the outer surface of the inner mitochondrial membrane by the mitochondrial FAD-dependent enzyme, which donates the electrons to the mitochondrial quinone pool. The dihydroxyacetone phosphate is subsequently channeled back to the cytosol. The shuttle operates in yeast, animals and plants [PMID 16415206].
